# Fatty acid degradation - Phormidium sp. PBR-2020
KEGG pathway phor00071
Organism: Phormidium sp. PBR-2020 (Prokaryotes > Bacteria > Cyanobacteriota > Phormidium)
Derived from the reference map by orthology, which does not show that the pathway is active here.
Class: Metabolism > Lipid metabolism

## Reactions
- Hexadecanoic acid <=> Palmitoyl-CoA. ATP + Hexadecanoic acid + CoA <=> AMP + Palmitoyl-CoA + Diphosphate (R01280, EC 6.2.1.3). Catalysed by long-chain-fatty-acid---CoA ligase: JWS08_08870.
- Primary alcohol <=> Aldehyde. Primary alcohol + NAD+ <=> Aldehyde + NADH + H+ (R00623, EC 1.1.1.1). Catalysed by S-(hydroxymethyl)glutathione dehydrogenase / alcohol dehydrogenase: JWS08_08980, JWS08_09750; acetaldehyde dehydrogenase / alcohol dehydrogenase: adhE (JWS08_19080).
- Aldehyde <=> Fatty acid. Aldehyde + NAD+ + H2O <=> Fatty acid + NADH + H+ (R00631, EC 1.2.1.3). Catalysed by aldehyde dehydrogenase (NAD+): JWS08_15145.

## Modules complete in this genome
- beta-Oxidation, acyl-CoA synthesis (M00086)
